Tetrahydrofolate biosynthesis in Aphis glycines

Class: Cofactor biosynthesis. Proteins placed by automatic annotation (unreviewed entries).

Sub-pathway: 5,6,7,8-tetrahydrofolate from 7,8-dihydrofolate
Step 1 of 1: dihydrofolate reductase (EC 1.5.1.3). Genes: AGLY_004864 (A0A6G0TV58)
  (6S)-5,6,7,8-tetrahydrofolate + NADP(+) = 7,8-dihydrofolate + NADPH + H(+) [RHEA:15009]
